EMBL GEMs Cryobacterium arcticum PAMC 27867: Fatty Acid Metabolism
Organism: Cryobacterium arcticum PAMC 27867
5 reactions and 1 gene.
The model file names no subsystems; reactions are grouped by the subsystem or pathway that their identifiers have in BiGG, VMH, KEGG or MetaCyc, so a group may be only a fragment of its pathway.

- ATP + 9 Coenzyme A + 7 Flavin adenine dinucleotide oxidized + 8 H2O + 8 Nicotinamide adenine dinucleotide + Octadecenoate (n-C18:1) => 9 Acetyl-CoA + AMP + 7 Flavin adenine dinucleotide reduced + 8 H+ + 8 Nicotinamide adenine dinucleotide - reduced + Diphosphate in the cytosol. FAO10, no gene assigned.
- ATP + 8 Coenzyme A + 6 Flavin adenine dinucleotide oxidized + 7 H2O + Hexadecenoate (n-C16:1) + 7 Nicotinamide adenine dinucleotide => 8 Acetyl-CoA + AMP + 6 Flavin adenine dinucleotide reduced + 7 H+ + 7 Nicotinamide adenine dinucleotide - reduced + Diphosphate in the cytosol. FAO11, no gene assigned.
- ATP + 9 Coenzyme A + 8 Flavin adenine dinucleotide oxidized + 8 H2O + 8 Nicotinamide adenine dinucleotide + Octadecanoate (n-C18:0) => 9 Acetyl-CoA + AMP + 8 Flavin adenine dinucleotide reduced + 8 H+ + 8 Nicotinamide adenine dinucleotide - reduced + Diphosphate in the cytosol. Fatty acid oxidation (octadecanoate), no gene assigned.
- Decanoate (n-C10:0) + 3 H+ + Malonyl-CoA + 2 Nicotinamide adenine dinucleotide phosphate - reduced => CO2 + Coenzyme A + Dodecanoate (n-C12:0) + H2O + 2 Nicotinamide adenine dinucleotide phosphate in the cytosol. Fatty acid synthase  n C120 (EC 2.3.1.85), no gene assigned.
- Dodecanoate (n-C12:0) + 3 H+ + Malonyl-CoA + 2 Nicotinamide adenine dinucleotide phosphate - reduced => CO2 + Coenzyme A + H2O + 2 Nicotinamide adenine dinucleotide phosphate + Tetradecanoate (n-C14:0) in the cytosol. Fatty acid synthase  n C140 (EC 2.3.1.85), encoded by WP_066595248.1.